Pentose phosphate pathway in Gottschalkia acidurici 9a

Genome GCF_000299355.1 (Tissierellia); 4 of 8 orthologous groups present.

- Pgl, 6-phosphogluconolactonase (COG0363; EC 3.1.1.31): CURI_RS03300 (WP_014966864.1, 241 aa)
- Rpe, Ribulose-5-phosphate 3-epimerase (COG0036; EC 5.1.3.1): CURI_RS08385 (WP_014967819.1, 215 aa)
- RpiB, Ribose 5-phosphate isomerase B (COG0698; EC 5.3.1.6): CURI_RS00955 (WP_014966409.1, 149 aa)
- TalB, Transaldolase (COG0176; EC 2.2.1.2): CURI_RS00890 (WP_014966396.1, 213 aa)
Not found in this genome: Zwf (COG0364), Gnd (COG0362), RpiA (COG0120), TktA (COG0021)
